Organism: Cardamine hirsuta
Source: MapMan bin assignment (PLAZA 5.0)

Genes assigned to this bin (27):
CARHR001330, CARHR028540, CARHR029660, CARHR037880, CARHR092840, CARHR098940, CARHR116620, CARHR119230, CARHR123680, CARHR128270, CARHR133190, CARHR176150, CARHR176160, CARHR188380, CARHR191670, CARHR191690, CARHR202360, CARHR206080, CARHR212160, CARHR212170, CARHR220800, CARHR220810, CARHR225560, CARHR231810, CARHR238860,
CARHR261980, CARHR272220

MapMan bin: Protein modification > phosphorylation > CAMK protein kinase superfamily > SNF1-related protein kinase (SnRK3)
Identifier: 18.4.5.3
Parent bin: Protein modification > phosphorylation > CAMK protein kinase superfamily
